L-histidine biosynthesis in Sphingomonas turrisvirgatae

Class: Amino-acid biosynthesis. Proteins placed by automatic annotation (unreviewed entries).

Sub-pathway: L-histidine from 5-phospho-alpha-D-ribose 1-diphosphate
Step 1 of 9: ATP phosphoribosyltransferase (EC 2.4.2.17). Genes: hisG (BFL28_15340, A0A1E3LYM4)
  1-(5-phospho-beta-D-ribosyl)-ATP + diphosphate = 5-phospho-alpha-D-ribose 1-diphosphate + ATP [RHEA:18473]
Step 2 of 9: phosphoribosyl-ATP diphosphatase (EC 3.6.1.31). Genes: hisE (BFL28_02195, A0A1E3LVL3)
  1-(5-phospho-beta-D-ribosyl)-ATP + H2O = 1-(5-phospho-beta-D-ribosyl)-5'-AMP + diphosphate + H(+) [RHEA:22828]
Step 3 of 9: phosphoribosyl-AMP cyclohydrolase (EC 3.5.4.19); phosphoribosyl-ATP diphosphatase (EC 3.6.1.31). Genes: hisI (BFL28_11095, A0A1E3LZV4)
  1-(5-phospho-beta-D-ribosyl)-5'-AMP + H2O = 1-(5-phospho-beta-D-ribosyl)-5-[(5-phospho-beta-D-ribosylamino)methylideneamino]imidazole-4-carboxamide [RHEA:20049]
  1-(5-phospho-beta-D-ribosyl)-ATP + H2O = 1-(5-phospho-beta-D-ribosyl)-5'-AMP + diphosphate + H(+) [RHEA:22828]
Step 4 of 9: 1-(5-phosphoribosyl)-5-[(5-phosphoribosylamino)methylideneamino]imidazole-4-carboxamide isomerase (EC 5.3.1.16). Genes: hisA (BFL28_02180, A0A1E3LXB4)
  1-(5-phospho-beta-D-ribosyl)-5-[(5-phospho-beta-D-ribosylamino)methylideneamino]imidazole-4-carboxamide = 5-[(5-phospho-1-deoxy-D-ribulos-1-ylimino)methylamino]-1-(5-phospho-beta-D-ribosyl)imidazole-4-carboxamide [RHEA:15469]
Step 5 of 9: imidazole glycerol-phosphate synthase (EC 4.3.2.10). Genes: hisF (BFL28_02185, A0A1E3LVL2)
  5-[(5-phospho-1-deoxy-D-ribulos-1-ylimino)methylamino]-1-(5-phospho-beta-D-ribosyl)imidazole-4-carboxamide + L-glutamine = D-erythro-1-(imidazol-4-yl)glycerol 3-phosphate + 5-amino-1-(5-phospho-beta-D-ribosyl)imidazole-4-carboxamide + L-glutamate + H(+) [RHEA:24793]
Step 5 of 9: imidazole glycerol-phosphate synthase (EC 4.3.2.10); glutaminase (EC 3.5.1.2). Genes: hisH (BFL28_02175, A0A1E3LVL9)
  5-[(5-phospho-1-deoxy-D-ribulos-1-ylimino)methylamino]-1-(5-phospho-beta-D-ribosyl)imidazole-4-carboxamide + L-glutamine = D-erythro-1-(imidazol-4-yl)glycerol 3-phosphate + 5-amino-1-(5-phospho-beta-D-ribosyl)imidazole-4-carboxamide + L-glutamate + H(+) [RHEA:24793]
  L-glutamine + H2O = L-glutamate + NH4(+) [RHEA:15889]
Step 6 of 9: imidazoleglycerol-phosphate dehydratase (EC 4.2.1.19). Genes: hisB (BFL28_02165, A0A1E3LVJ9)
  D-erythro-1-(imidazol-4-yl)glycerol 3-phosphate = 3-(imidazol-4-yl)-2-oxopropyl phosphate + H2O [RHEA:11040]
Step 7 of 9: histidinol-phosphate transaminase (EC 2.6.1.9). Genes: hisC (BFL28_09310, A0A1E3M391)
  L-histidinol phosphate + 2-oxoglutarate = 3-(imidazol-4-yl)-2-oxopropyl phosphate + L-glutamate [RHEA:23744]
Step 9 of 9: histidinol dehydrogenase (EC 1.1.1.23). Genes: hisD (BFL28_15335, A0A1E3LWS5)
  L-histidinol + 2 NAD(+) + H2O = L-histidine + 2 NADH + 3 H(+) [RHEA:20641]
